EMBL GEMs Acinetobacter ursingii DSM 16037 CIP 107286: Sulfur metabolism
Organism: Acinetobacter ursingii DSM 16037 CIP 107286
4 reactions and 4 genes.
The model file names no subsystems; reactions are grouped by the subsystem or pathway that their identifiers have in BiGG, VMH, KEGG or MetaCyc, so a group may be only a fragment of its pathway.

1. FMNH2 dependent monooxygenase (FDMOtau)
   Reduced FMN + O2 + Taurine => Aminoacetaldehyde + FMN + H+ + H2O + Sulfite  (cytosol)
   Genes: WP_004988836.1

2. Aminoacetaldehyde oxidation (ALDD31)
   Aminoacetaldehyde + H2O + NAD+ => Glycine + 2 H+ + NADH  (cytosol)
   Genes: WP_004989176.1

3. Sulfite reductase (NADPH2) (SULRi), EC 1.8.1.2
   5 H+ + 3 NADPH + Sulfite => 3 H2O + Hydrogen sulfide + 3 NADP+  (cytosol)
   Genes: WP_004991189.1 and WP_004992461.1

4. Metanesulfonate reductase  NADPH2 (MSULR), EC 1.8.2.2
   3 H2O + 3 NADP+ + Methanethiol <=> 4 H+ + Methanesulfonate + 3 NADPH  (cytosol)

Genes: WP_004989176.1, WP_004988836.1, WP_004991189.1, WP_004992461.1